Pathway: Phenylalanine metabolism - Bacillus rugosus
KEGG pathway bry00360
Organism: Bacillus rugosus (Prokaryotes > Bacteria > Bacilli > Bacillus)
Projected from a reference pathway through KEGG orthologs, so not all of it need apply to this organism.
Class: Metabolism > Amino acid metabolism

Reactions
  (3S)-3-Hydroxyadipyl-CoA => 3-Oxoadipyl-CoA. (3S)-3-Hydroxyadipyl-CoA + NAD+ <=> 3-Oxoadipyl-CoA + NADH + H+ (R06941, EC 1.1.1.157). Catalysed by 3-hydroxybutyryl-CoA dehydrogenase: M0696_03740, M0696_11980.
  Phenylpyruvate <=> L-Phenylalanine. L-Phenylalanine + 2-Oxoglutarate <=> Phenylpyruvate + L-Glutamate (R00694, EC 2.6.1.1, 2.6.1.57, 2.6.1.9). Catalysed by aspartate aminotransferase: aspB (M0696_11045); histidinol-phosphate aminotransferase: hisC (M0696_11170); aromatic-amino-acid transaminase: M0696_20755; aspartate aminotransferase: M0696_05405.
  D-Phenylalanine <=> Phenylpyruvate. D-Phenylalanine + 2-Oxoglutarate <=> Phenylpyruvate + D-Glutamate (R01582, EC 2.6.1.21). Catalysed by D-alanine transaminase: dat (M0696_05450).
  Phenethylamine <=> Phenylacetaldehyde. Phenethylamine + Oxygen + H2O <=> Phenylacetaldehyde + Ammonia + Hydrogen peroxide (R02613, EC 1.4.3.4). Catalysed by monoamine oxidase: M0696_10250.
